Pathway: Glycolysis / Gluconeogenesis - Latilactobacillus graminis
KEGG pathway lgm00010
Organism: Latilactobacillus graminis (Prokaryotes > Bacteria > Bacilli > Latilactobacillus)
Projected from a reference pathway through KEGG orthologs, so not all of it need apply to this organism.
Class: Metabolism > Carbohydrate metabolism

Glycolysis is the process of converting glucose into pyruvate and generating small amounts of ATP (energy) and NADH (reducing power). It is a central pathway that produces important precursor metabolites: six-carbon compounds of glucose-6P and fructose-6P and three-carbon compounds of glycerone-P, glyceraldehyde-3P, glycerate-3P, phosphoenolpyruvate, and pyruvate. Acetyl-CoA, another important precursor metabolite, is produced by oxidative decarboxylation of pyruvate. When the enzyme genes of this pathway are examined in completely sequenced genomes, the reaction steps of three-carbon compounds from glycerone-P to pyruvate form a conserved core module, which is found in almost all organisms and which sometimes contains operon structures in bacterial genomes. Gluconeogenesis is a synthesis pathway of glucose from noncarbohydrate precursors. It is essentially a reversal of glycolysis with minor variations of alternative paths.

## Glycolysis (Embden-Meyerhof pathway), glucose => pyruvate (module M00001, complete in this genome)
Step 1: alpha-D-Glucose => alpha-D-Glucose 6-phosphate. ATP + alpha-D-Glucose <=> ADP + alpha-D-Glucose 6-phosphate (R01786, EC 2.7.1.2). Catalysed by glucokinase: LG542_03255.
Step 2: alpha-D-Glucose 6-phosphate <=> D-Fructose 6-phosphate (R13199, EC 5.3.1.9). Catalysed by glucose-6-phosphate isomerase: LG542_03885.
Step 3: D-Fructose 6-phosphate => D-Fructose 1,6-bisphosphate. ATP + D-Fructose 6-phosphate <=> ADP + D-Fructose 1,6-bisphosphate (R00756, EC 2.7.1.11). Catalysed by 6-phosphofructokinase 1: pfkA (LG542_05320).
Step 4: D-Fructose 1,6-bisphosphate <=> Glycerone phosphate + D-Glyceraldehyde 3-phosphate (R01068, EC 4.1.2.13). Catalysed by fructose-bisphosphate aldolase, class II: fba (LG542_02390).
Step 5: Glycerone phosphate <=> D-Glyceraldehyde 3-phosphate. D-Glyceraldehyde 3-phosphate <=> Glycerone phosphate (R01015, EC 5.3.1.1). Catalysed by triosephosphate isomerase (TIM): LG542_06495.
Step 6: D-Glyceraldehyde 3-phosphate <=> 3-Phospho-D-glyceroyl phosphate. D-Glyceraldehyde 3-phosphate + Orthophosphate + NAD+ <=> 3-Phospho-D-glyceroyl phosphate + NADH + H+ (R01061, EC 1.2.1.12). Catalysed by glyceraldehyde 3-phosphate dehydrogenase (phosphorylating): gap (LG542_06505).
Step 7: 3-Phospho-D-glyceroyl phosphate <=> 3-Phospho-D-glycerate. ATP + 3-Phospho-D-glycerate <=> ADP + 3-Phospho-D-glyceroyl phosphate (R01512, EC 2.7.2.3). Catalysed by phosphoglycerate kinase: LG542_06500.
Step 8: 3-Phospho-D-glycerate <=> 2-Phospho-D-glycerate. 2-Phospho-D-glycerate <=> 3-Phospho-D-glycerate (R01518, EC 5.4.2.11). Catalysed by 2,3-bisphosphoglycerate-dependent phosphoglycerate mutase: LG542_08155, LG542_08725.
Step 9: 2-Phospho-D-glycerate <=> Phosphoenolpyruvate. 2-Phospho-D-glycerate <=> Phosphoenolpyruvate + H2O (R00658, EC 4.2.1.11). Catalysed by enolase 1/2/3: LG542_06490.
Step 10: Phosphoenolpyruvate => Pyruvate. ATP + Pyruvate <=> ADP + Phosphoenolpyruvate (R00200, EC 2.7.1.40). Catalysed by pyruvate kinase: pyk (LG542_05315).

## Pyruvate oxidation, pyruvate => acetyl-CoA (module M00307, complete in this genome)
Step 1: Pyruvate + Thiamin diphosphate => 2-(alpha-Hydroxyethyl)thiamine diphosphate. Pyruvate + Thiamin diphosphate <=> 2-(alpha-Hydroxyethyl)thiamine diphosphate + CO2 (R00014, EC 1.2.4.1). Catalysed by pyruvate dehydrogenase E1 component subunit alpha: pdhA (LG542_05570); pyruvate dehydrogenase E1 component subunit beta: LG542_05565.
Step 2: 2-(alpha-Hydroxyethyl)thiamine diphosphate + Enzyme N6-(lipoyl)lysine <=> [Dihydrolipoyllysine-residue acetyltransferase] S-acetyldihydrolipoyllysine + Thiamin diphosphate (R03270, EC 1.2.4.1). Catalysed by pyruvate dehydrogenase E1 component subunit alpha: pdhA; pyruvate dehydrogenase E1 component subunit beta: LG542_05565.
Step 3: [Dihydrolipoyllysine-residue acetyltransferase] S-acetyldihydrolipoyllysine <=> Acetyl-CoA + Enzyme N6-(dihydrolipoyl)lysine. Acetyl-CoA + Enzyme N6-(dihydrolipoyl)lysine <=> CoA + [Dihydrolipoyllysine-residue acetyltransferase] S-acetyldihydrolipoyllysine (R02569, EC 2.3.1.12). Catalysed by pyruvate dehydrogenase E2 component (dihydrolipoyllysine-residue acetyltransferase): LG542_05560.
- Alternative to steps 1-3: Pyruvate => Acetyl-CoA. Pyruvate + CoA + NAD+ <=> Acetyl-CoA + CO2 + NADH + H+ (R00209, EC 1.2.1.104). Catalysed by pyruvate dehydrogenase E1 component subunit alpha: pdhA; pyruvate dehydrogenase E1 component subunit beta: LG542_05565; dihydrolipoyl dehydrogenase: lpdA (LG542_05555); pyruvate dehydrogenase E2 component (dihydrolipoyllysine-residue acetyltransferase): LG542_05560.
Step 4: Enzyme N6-(dihydrolipoyl)lysine <=> Enzyme N6-(lipoyl)lysine. Enzyme N6-(dihydrolipoyl)lysine + NAD+ <=> Enzyme N6-(lipoyl)lysine + NADH + H+ (R07618, EC 1.8.1.4). Catalysed by dihydrolipoyl dehydrogenase: lpdA.

## Further reactions
- alpha-D-Glucose <=> beta-D-Glucose (R01602, EC 5.1.3.3). Catalysed by aldose 1-epimerase: LG542_05780.
- beta-D-Glucose => beta-D-Glucose 6-phosphate. ATP + beta-D-Glucose <=> ADP + beta-D-Glucose 6-phosphate (R01600, EC 2.7.1.2). Catalysed by glucokinase: LG542_03255.
- alpha-D-Glucose 6-phosphate <=> beta-D-Glucose 6-phosphate (R02739, EC 5.3.1.9). Catalysed by glucose-6-phosphate isomerase: LG542_03885.
- alpha-D-Glucose 6-phosphate <=> beta-D-Fructose 6-phosphate (R02740, EC 5.3.1.9). Catalysed by glucose-6-phosphate isomerase: LG542_03885.
- (S)-Lactate <=> Pyruvate. (S)-Lactate + NAD+ <=> Pyruvate + NADH + H+ (R00703, EC 1.1.1.27). Catalysed by L-lactate dehydrogenase: LG542_01975.
- Ethanol <=> Acetaldehyde. Ethanol + NAD+ <=> Acetaldehyde + NADH + H+ (R00754, EC 1.1.1.1). Catalysed by acetaldehyde dehydrogenase / alcohol dehydrogenase: adhE (LG542_07450).
- D-Glucose 1-phosphate <=> alpha-D-Glucose 6-phosphate (R00959, EC 5.4.2.2). Catalysed by phosphoglucomutase: LG542_06640.
- D-Glucose => alpha-D-Glucose 6-phosphate. Protein N(pi)-phospho-L-histidine + D-Glucose <=> Protein histidine + alpha-D-Glucose 6-phosphate (R02738, EC 2.7.1.199). Catalysed by sugar PTS system EIIA component: LG542_03835.
- Salicin => Salicin 6-phosphate. Protein N(pi)-phospho-L-histidine + Salicin <=> Protein histidine + Salicin 6-phosphate (R04394, EC 2.7.1.-). Catalysed by sugar PTS system EIIA component: LG542_03835.
- Salicin 6-phosphate => beta-D-Glucose 6-phosphate. Salicin 6-phosphate + H2O <=> Salicyl alcohol + beta-D-Glucose 6-phosphate (R05134, EC 3.2.1.86). Catalysed by 6-phospho-beta-glucosidase: LG542_01375; 6-phospho-beta-glucosidase: LG542_00465, LG542_00860, LG542_00880, LG542_01225, LG542_01390, LG542_01655, LG542_02380, LG542_03680, LG542_03915, ascB (LG542_08025), LG542_08510.
- Arbutin => Arbutin 6-phosphate. Protein N(pi)-phospho-L-histidine + Arbutin <=> Protein histidine + Arbutin 6-phosphate (R05132, EC 2.7.1.-). Catalysed by sugar PTS system EIIA component: LG542_03835.
- Arbutin 6-phosphate => beta-D-Glucose 6-phosphate. Arbutin 6-phosphate + H2O <=> Hydroquinone + beta-D-Glucose 6-phosphate (R05133, EC 3.2.1.86). Catalysed by 6-phospho-beta-glucosidase: LG542_01375; 6-phospho-beta-glucosidase: LG542_00465, LG542_00860, LG542_00880, LG542_01225, LG542_01390, LG542_01655, LG542_02380, LG542_03680, LG542_03915, ascB, LG542_08510.

## Modules complete in this genome
- Glycolysis, core module involving three-carbon compounds (M00002)
- Glycolysis (Embden-Meyerhof pathway), glucose => pyruvate (M00001)
- Pyruvate oxidation, pyruvate => acetyl-CoA (M00307)
